L-arabinose degradation via L-ribulose in Actinomyces marmotae

Class: Carbohydrate degradation. Proteins placed by automatic annotation (unreviewed entries).

Sub-pathway: D-xylulose 5-phosphate from L-arabinose (bacterial route)
Step 2 of 3: ribulokinase (EC 2.7.1.16). Genes: HPC72_08180 (A0A6M8AZZ0)
  L-ribulose + ATP = L-ribulose 5-phosphate + ADP + H(+) [RHEA:22072]
